Organism: Promineifilum breve (SeqCode). Proteins placed by automatic annotation (unreviewed entries).

Member: ribonucleoside-diphosphate reductase (EC 1.17.4.1). Genes: CFX0092_A2954 (A0A160T4V9)
  a 2'-deoxyribonucleoside 5'-diphosphate + [thioredoxin]-disulfide + H2O = a ribonucleoside 5'-diphosphate + [thioredoxin]-dithiol [RHEA:23252]

Pathway: DNA replication (genetic information processing) in Promineifilum breve (SeqCode).
